Alanine and Aspartate Metabolism in Mycobacterium parafortuitum CCUG 20999
Subsystem of EMBL GEMs Mycobacterium parafortuitum CCUG 20999, a genome-scale metabolic model of Mycobacterium parafortuitum CCUG 20999. It holds 8 reactions and 14 genes.
The model file names no subsystems; reactions are grouped by the subsystem or pathway that their identifiers have in BiGG, VMH, KEGG or MetaCyc, so a group may be only a fragment of its pathway.

- L-Alanine <-> D-Alanine in the cytosol. Alanine racemase (EC 5.1.1.1), encoded by WP_083146888.1.
- D-Alanine + Flavin adenine dinucleotide oxidized + H2O -> Flavin adenine dinucleotide reduced + Ammonium + Pyruvate in the cytosol. D-Amino acid dehydrogenase (EC 1.4.99.1), encoded by WP_083141741.1 or WP_083144123.1.
- 2-Oxoglutarate + L-Alanine <-> L-Glutamate + Pyruvate in the cytosol. L-alanine transaminase (EC 2.6.1.2), encoded by WP_083144165.1 or WP_083146373.1.
- 2-Oxoglutarate + L-Aspartate <-> L-Glutamate + Oxaloacetate in the cytosol. Aspartate transaminase (EC 2.6.1.1), encoded by WP_083141492.1 or WP_083141971.1 or WP_083142313.1 or WP_083142987.1.
- L-Asparagine + H2O -> L-Aspartate + Ammonium in the periplasm. L-asparaginase (EC 3.5.1.38), encoded by WP_083141743.1.
- L-Asparagine + H2O -> L-Aspartate + Ammonium in the cytosol. L-asparaginase (EC 3.5.1.38), encoded by WP_083141743.1 or WP_083143344.1.
- L-Aspartate + ATP + L-Glutamine + H2O -> AMP + L-Asparagine + L-Glutamate + H+ + Diphosphate in the cytosol. Asparagine synthase (glutamine-hydrolysing) (EC 6.3.5.4), encoded by WP_083145676.1 or WP_083146022.1.
- L-Aspartate + H2O + O2 -> Hydrogen peroxide + Ammonium + Oxaloacetate in the cytosol. L-aspartate oxidase (EC 1.4.3.2), encoded by WP_083143322.1.

Genes: WP_083146888.1, WP_083144165.1, WP_083146373.1, WP_083141743.1, WP_083143344.1, WP_083145676.1, WP_083146022.1, WP_083143322.1, WP_083141492.1, WP_083141971.1, WP_083142313.1, WP_083142987.1, WP_083141741.1, WP_083144123.1